Glycerol degradation via glycerol kinase pathway in Rhodovulum euryhalinum

Class: Polyol metabolism. Proteins placed by automatic annotation (unreviewed entries).

Sub-pathway: sn-glycerol 3-phosphate from glycerol
Step 1 of 1: glycerol kinase (EC 2.7.1.30). Genes: glpK (EV655_1032, A0A4R2L189)
  glycerol + ATP = sn-glycerol 3-phosphate + ADP + H(+) [RHEA:21644]
